Trehalose biosynthesis in Phyllobacterium sophorae

Class: Glycan biosynthesis. Proteins placed by automatic annotation (unreviewed entries).

Member: trehalose-phosphatase (EC 3.1.3.12). Genes: otsB (CU103_15100, A0A2P7BAV5)
  alpha,alpha-trehalose 6-phosphate + H2O = alpha,alpha-trehalose + phosphate [RHEA:23420]
